# Coenzyme metabolism > chlorophyll metabolism > chlorophyll catabolism > PAO-phyllobilin pathway > pheophytin pheophorbide hydrolase (PPH)

Organism: Solanum tuberosum
Source: MapMan bin assignment (PLAZA 5.0)

Genes assigned to this bin (1):
- LOC102596969 (pheophytinase, chloroplastic-like)

Identifier: 7.13.2.5.2
Parent bin: Coenzyme metabolism > chlorophyll metabolism > chlorophyll catabolism > PAO-phyllobilin pathway
